A6HUG9
Organism: Rattus norvegicus (translated from human by orthology)
Identifier: A6HUG9

Regulation collected from pathway and interaction resources:
E2f4 regulates transcription of A6HUG9 [HTRIdb; PMID 17531812]